Organism: Pan troglodytes

Receptors in cell-cell communication lists:
1. ITGA3: listed by ConnectomeDB2025; inferred from the human pair; PMID 16413178, 9624186
2. ITGA6: listed by ConnectomeDB2025; inferred from the human pair; PMID 16413178
3. ITGB1: listed by ConnectomeDB2025; inferred from the human pair; PMID 16413178, 9624186
4. ITGB4: listed by ConnectomeDB2025; inferred from the human pair; PMID 16413178

Ligand: LAMC2